Organism: Thermochaetoides thermophila DSM 1495. Proteins placed by automatic annotation (unreviewed entries).

Sub-pathway: thiamine phosphate from 4-amino-2-methyl-5-diphosphomethylpyrimidine and 4-methyl-5-(2-phosphoethyl)-thiazole
Step 1 of 1: thiamine phosphate synthase (EC 2.5.1.3); hydroxyethylthiazole kinase (EC 2.7.1.50). Genes: CTHT_0024040 (G0S545)
  2-(2-carboxy-4-methylthiazol-5-yl)ethyl phosphate + 4-amino-2-methyl-5-(diphosphooxymethyl)pyrimidine + 2 H(+) = thiamine phosphate + CO2 + diphosphate [RHEA:47848]
  4-methyl-5-(2-phosphooxyethyl)-thiazole + 4-amino-2-methyl-5-(diphosphooxymethyl)pyrimidine + H(+) = thiamine phosphate + diphosphate [RHEA:22328]
  2-[(2R,5Z)-2-carboxy-4-methylthiazol-5(2H)-ylidene]ethyl phosphate + 4-amino-2-methyl-5-(diphosphooxymethyl)pyrimidine + 2 H(+) = thiamine phosphate + CO2 + diphosphate [RHEA:47844]
  5-(2-hydroxyethyl)-4-methylthiazole + ATP = 4-methyl-5-(2-phosphooxyethyl)-thiazole + ADP + H(+) [RHEA:24212]

Pathway: thiamine diphosphate biosynthesis (cofactor biosynthesis) in Thermochaetoides thermophila DSM 1495.
